Lysine degradation - Streptomyces lavendulae subsp. lavendulae
KEGG pathway slx00310
Organism: Streptomyces lavendulae subsp. lavendulae (Prokaryotes > Bacteria > Actinomycetota > Streptomyces)
Projected from a reference pathway through KEGG orthologs, so not all of it need apply to this organism.
Class: Metabolism > Amino acid metabolism

## Lysine degradation, bacteria, L-lysine => glutarate => succinate/acetyl-CoA (module M00957, partly present)
Step 1: L-Lysine => 5-Aminopentanamide. L-Lysine + Oxygen <=> 5-Aminopentanamide + CO2 + H2O (R00449, EC 1.13.12.2). Catalysed by lysine 2-monooxygenase: iaaM1 (SLAV_08180), iaaM2 (SLAV_30455).
Step 2: 5-Aminopentanamide => 5-Aminopentanoate. 5-Aminopentanamide + H2O <=> 5-Aminopentanoate + Ammonia (R02273, EC 3.5.1.30). Catalysed by 5-aminopentanamidase: ramA (SLAV_30450).
Step 3: 5-Aminopentanoate <=> 5-Oxopentanoate. 5-Aminopentanoate + 2-Oxoglutarate <=> 5-Oxopentanoate + L-Glutamate (R02274, EC 2.6.1.48). Catalysed by 4-aminobutyrate aminotransferase / (S)-3-amino-2-methylpropionate transaminase / 5-aminovalerate transaminase: gabT (SLAV_11445).
Step 4: 5-Oxopentanoate <=> Glutarate. 5-Oxopentanoate + NAD+ + H2O <=> Glutarate + NADH + H+ (R02401, EC 1.2.1.20). Catalysed by succinate-semialdehyde dehydrogenase / glutarate-semialdehyde dehydrogenase: gabD2 (SLAV_15535), gabD3 (SLAV_31490).
Step 5: Glutarate + 2-Oxoglutarate => (S)-2-Hydroxyglutarate + Succinate. Reaction R12216. No gene is listed for this step.
Step 6: (S)-2-Hydroxyglutarate => 2-Oxoglutarate. (S)-2-Hydroxyglutarate + Quinone <=> 2-Oxoglutarate + Hydroquinone (R12217, EC 1.1.5.13). Catalysed by (S)-2-hydroxyglutarate dehydrogenase: lhgO (SLAV_18160).
Step 7: From the product of step 4: Glutarate => Glutaryl-CoA. Reaction R13035. No gene is listed for this step.
Step 8: Glutaryl-CoA => Crotonoyl-CoA. Glutaryl-CoA + Electron-transferring flavoprotein <=> Crotonoyl-CoA + Reduced electron-transferring flavoprotein + CO2 (R02488, EC 1.3.8.6). Catalysed by glutaryl-CoA dehydrogenase: mmgC14 (SLAV_28710).
Step 9: Crotonoyl-CoA => (S)-3-Hydroxybutanoyl-CoA. (S)-3-Hydroxybutanoyl-CoA <=> Crotonoyl-CoA + H2O (R03026, EC 4.2.1.17). Catalysed by enoyl-CoA hydratase: echA3 (SLAV_12500), echA5 (SLAV_34385); 3-hydroxyacyl-CoA dehydrogenase / enoyl-CoA hydratase / 3-hydroxybutyryl-CoA epimerase: fadJ1 (SLAV_07570).
Step 10: (S)-3-Hydroxybutanoyl-CoA <=> Acetoacetyl-CoA. (S)-3-Hydroxybutanoyl-CoA + NAD+ <=> Acetoacetyl-CoA + NADH + H+ (R01975, EC 1.1.1.35). Catalysed by 3-hydroxyacyl-CoA dehydrogenase / enoyl-CoA hydratase / 3-hydroxybutyryl-CoA epimerase: fadJ1.
Step 11: Acetoacetyl-CoA => Acetyl-CoA. 2 Acetyl-CoA <=> CoA + Acetoacetyl-CoA (R00238, EC 2.3.1.9). Catalysed by acetyl-CoA C-acetyltransferase: fadA1 (SLAV_07575), SLAV_12790, thlA (SLAV_22655), SLAV_32990.

## Further reactions
  Enzyme N6-(dihydrolipoyl)lysine => Enzyme N6-(lipoyl)lysine. Enzyme N6-(dihydrolipoyl)lysine + NAD+ <=> Enzyme N6-(lipoyl)lysine + NADH + H+ (R07618, EC 1.8.1.4). Catalysed by dihydrolipoyl dehydrogenase: pdhD (SLAV_26305), lpdC (SLAV_35195).
  L-Lysine <=> (3S)-3,6-Diaminohexanoate (R00461, EC 5.4.3.2). Catalysed by lysine 2,3-aminomutase: kamA1 (SLAV_34285), kamA2 (SLAV_37380).
  L-Lysine => N6-(L-1,3-Dicarboxypropyl)-L-lysine. N6-(L-1,3-Dicarboxypropyl)-L-lysine + NAD+ + H2O <=> L-Lysine + 2-Oxoglutarate + NADH + H+ (R00715, EC 1.5.1.7). Catalysed by saccharopine dehydrogenase (NAD+, L-lysine forming): SLAV_08715, SLAV_39975.
  4-Trimethylammoniobutanal => 4-Trimethylammoniobutanoate. 4-Trimethylammoniobutanal + NAD+ + H2O <=> 4-Trimethylammoniobutanoate + NADH + H+ (R03283, EC 1.2.1.3). Catalysed by aldehyde dehydrogenase (NAD+): aldA (SLAV_15000), yfmT (SLAV_20955), geoB (SLAV_25615), ald2 (SLAV_28940), puuC (SLAV_30305).
  4-Trimethylammoniobutanoate => Carnitine. 4-Trimethylammoniobutanoate + 2-Oxoglutarate + Oxygen <=> Carnitine + Succinate + CO2 (R02397, EC 1.14.11.1). Catalysed by gamma-butyrobetaine dioxygenase: SLAV_33440.
